Organism: Digitaria exilis
Source: MapMan bin assignment (PLAZA 5.0)

Genes assigned to this bin (2):
- Dexi1A01G0003330
- Dexi1B01G0003430

MapMan bin: Carbohydrate metabolism > starch metabolism > biosynthesis > starch synthase activities > amylose biosynthesis regulatory scaffold protein
Identifier: 3.2.2.4.7
Parent bin: Carbohydrate metabolism > starch metabolism > biosynthesis > starch synthase activities
